# RNA processing > mRNA silencing > miRNA pathway > miRNA degradation > regulatory protein (HWS)

Organism: Chenopodium quinoa
Source: MapMan bin assignment (MapMan store resource 546)

Genes assigned to this bin (4):
- aur62004432-ra
- aur62010787-ra
- aur62019783-ra
- aur62022639-ra

Identifier: 16.5.2.3.3
Parent bin: RNA processing > mRNA silencing > miRNA pathway > miRNA degradation
